Pathway: alpha-Linolenic acid metabolism - Raphanus sativus (radish)
KEGG pathway rsz00592
Organism: Raphanus sativus (radish) (Eukaryotes > Plants > Eudicots > Mustard family)
Projected from a reference pathway through KEGG orthologs, so not all of it need apply to this organism.
Class: Metabolism > Lipid metabolism

[Jasmonic acid biosynthesis (module M00113, complete in this genome)]
1) (9Z,12Z,15Z)-Octadecatrienoic acid => 13(S)-HPOT. (9Z,12Z,15Z)-Octadecatrienoic acid + Oxygen <=> 13(S)-HPOT (R07869, EC 1.13.11.12). Catalysed by lipoxygenase: 108817629, 108817630, 108817694, 108818012, 108818024, 108818937, 108822761, 108827411, 108843135.
2) 13(S)-HPOT => (9Z,15Z)-(13S)-12,13-Epoxyoctadeca-9,11,15-trienoic acid. 13(S)-HPOT <=> (9Z,15Z)-(13S)-12,13-Epoxyoctadeca-9,11,15-trienoic acid + H2O (R07863, EC 4.2.1.92). Catalysed by hydroperoxide dehydratase: 108828933.
3) (9Z,15Z)-(13S)-12,13-Epoxyoctadeca-9,11,15-trienoic acid <=> (9S,13S,15Z)-12-Oxophyto-10,15-dienoate (R03402, EC 5.3.99.6). Catalysed by allene oxide cyclase: 108822889, 108825544, 108827249, 108853876.
4) (9S,13S,15Z)-12-Oxophyto-10,15-dienoate => (9S,13S,15Z)-12-Oxo-10,11-dihydrophyto-15-enoate. (9S,13S,15Z)-12-Oxo-10,11-dihydrophyto-15-enoate + NADP+ <=> (9S,13S,15Z)-12-Oxophyto-10,15-dienoate + NADPH + H+ (R03401, EC 1.3.1.42). Catalysed by 12-oxophytodienoic acid reductase: 108811268, 108816177, 108821013, 108854835, 108854836, 108854837, 108862451.
5) (9S,13S,15Z)-12-Oxo-10,11-dihydrophyto-15-enoate => OPC8-CoA. ATP + (9S,13S,15Z)-12-Oxo-10,11-dihydrophyto-15-enoate + CoA <=> AMP + Diphosphate + OPC8-CoA (R07887, EC 6.2.1.-). Catalysed by OPC-8:0 CoA ligase 1: 108822910, 108834902, 130499243.
6) OPC8-CoA => trans-2-Enoyl-OPC8-CoA. OPC8-CoA + FAD <=> trans-2-Enoyl-OPC8-CoA + FADH2 (R07888, EC 1.3.3.6). Catalysed by acyl-CoA oxidase: 108805780, 108813026, 108813035, 108826546, 108830931, 108832022, 108842419, 108844746, 108849033, 108863431, 130509466.
7) trans-2-Enoyl-OPC8-CoA => 3-Oxo-OPC8-CoA. 3-Hydroxy-OPC8-CoA <=> trans-2-Enoyl-OPC8-CoA + H2O (R07889, EC 4.2.1.17). Catalysed by enoyl-CoA hydratase/3-hydroxyacyl-CoA dehydrogenase: 108813782, 108822759, 108841906, 108848805, 108856939, 108862021, 130496946, 130508094. Alternatively: 3-Hydroxy-OPC8-CoA + NAD+ <=> 3-Oxo-OPC8-CoA + NADH + H+ (R07890, EC 1.1.1.211, 1.1.1.35). Catalysed by enoyl-CoA hydratase/3-hydroxyacyl-CoA dehydrogenase: 108813782, 108822759, 108841906, 108848805, 108856939, 108862021, 130496946, 130508094.
8) 3-Oxo-OPC8-CoA => OPC6-CoA. OPC6-CoA + Acetyl-CoA <=> CoA + 3-Oxo-OPC8-CoA (R07891, EC 2.3.1.16). Catalysed by acetyl-CoA acyltransferase 1: 108812689, 108832790, 108844080, 108855575, 130503234.
9) OPC6-CoA => trans-2-Enoyl-OPC6-CoA. OPC6-CoA + FAD <=> trans-2-Enoyl-OPC6-CoA + FADH2 (R07892, EC 1.3.3.6). Catalysed by acyl-CoA oxidase: 108805780, 108813026, 108813035, 108826546, 108830931, 108832022, 108842419, 108844746, 108849033, 108863431, 130509466.
10) trans-2-Enoyl-OPC6-CoA => 3-Oxo-OPC6-CoA. 3-Hydroxy-OPC6-CoA <=> trans-2-Enoyl-OPC6-CoA + H2O (R07893, EC 4.2.1.17). Catalysed by enoyl-CoA hydratase/3-hydroxyacyl-CoA dehydrogenase: 108813782, 108822759, 108841906, 108848805, 108856939, 108862021, 130496946, 130508094. Alternatively: 3-Hydroxy-OPC6-CoA + NAD+ <=> 3-Oxo-OPC6-CoA + NADH + H+ (R07894, EC 1.1.1.211, 1.1.1.35). Catalysed by enoyl-CoA hydratase/3-hydroxyacyl-CoA dehydrogenase: 108813782, 108822759, 108841906, 108848805, 108856939, 108862021, 130496946, 130508094.
11) 3-Oxo-OPC6-CoA => OPC4-CoA. OPC4-CoA + Acetyl-CoA <=> CoA + 3-Oxo-OPC6-CoA (R07895, EC 2.3.1.16). Catalysed by acetyl-CoA acyltransferase 1: 108812689, 108832790, 108844080, 108855575, 130503234.
12) OPC4-CoA => trans-2-Enoyl-OPC4-CoA. OPC4-CoA + FAD <=> trans-2-Enoyl-OPC4-CoA + FADH2 (R07896, EC 1.3.3.6). Catalysed by acyl-CoA oxidase: 108805780, 108813026, 108813035, 108826546, 108830931, 108832022, 108842419, 108844746, 108849033, 108863431, 130509466.
13) trans-2-Enoyl-OPC4-CoA => 3-Oxo-OPC4-CoA. 3-Hydroxy-OPC4-CoA <=> trans-2-Enoyl-OPC4-CoA + H2O (R07897, EC 4.2.1.17). Catalysed by enoyl-CoA hydratase/3-hydroxyacyl-CoA dehydrogenase: 108813782, 108822759, 108841906, 108848805, 108856939, 108862021, 130496946, 130508094. Alternatively: 3-Hydroxy-OPC4-CoA + NAD+ <=> 3-Oxo-OPC4-CoA + NADH + H+ (R07898, EC 1.1.1.211, 1.1.1.35). Catalysed by enoyl-CoA hydratase/3-hydroxyacyl-CoA dehydrogenase: 108813782, 108822759, 108841906, 108848805, 108856939, 108862021, 130496946, 130508094.
14) 3-Oxo-OPC4-CoA => (+)-7-Isojasmonic acid CoA. (+)-7-Isojasmonic acid CoA + Acetyl-CoA <=> CoA + 3-Oxo-OPC4-CoA (R07899, EC 2.3.1.16). Catalysed by acetyl-CoA acyltransferase 1: 108812689, 108832790, 108844080, 108855575, 130503234.
15) (+)-7-Isojasmonic acid CoA => (+)-7-Isojasmonic acid. Reaction R07902. No gene is listed for this step.

[Further reactions]
* (9Z,12Z,15Z)-Octadecatrienoic acid => 9(S)-HPOT. (9Z,12Z,15Z)-Octadecatrienoic acid + Oxygen <=> 9(S)-HPOT (R07864, EC 1.13.11.12). Catalysed by lipoxygenase: 108817629, 108817630, 108817694, 108818012, 108818024, 108818937, 108822761, 108827411, 108843135.
* 9(S)-HPOT => 9,10-EOT. 9(S)-HPOT <=> 9,10-EOT + H2O (R07865, EC 4.2.1.92). Catalysed by hydroperoxide dehydratase: 108828933.
* 9(S)-HPOT => 3,6-Nonadienal + 9-Oxononanoic acid. 9(S)-HPOT <=> 9-Oxononanoic acid + 3,6-Nonadienal (R07868). Catalysed by hydroperoxide lyase: 108855772.
* (9Z,12Z,15Z)-Octadecatrienoic acid => 2(R)-HPOT. (9Z,12Z,15Z)-Octadecatrienoic acid + Oxygen <=> 2(R)-HPOT (R12775, EC 1.13.11.92). Catalysed by fatty acid alpha-dioxygenase: 108818535, 108827277, 108832490, 108861282.
* 13(S)-HPOT => 3-Hexenal + 12-Oxo-9(Z)-dodecenoic acid. 13(S)-HPOT <=> 12-Oxo-9(Z)-dodecenoic acid + 3-Hexenal (R07870). Catalysed by hydroperoxide lyase: 108855772.
* 3-Hexenal => 3-Hexenol. 3-Hexenal + NADH + H+ <=> 3-Hexenol + NAD+ (R10783, EC 1.1.1.1). Catalysed by alcohol dehydrogenase class-P: 108807074, 108811472, 108814193, 108816270, 108827318, 108833183, 108859611.
* 3-Hexenol => (3Z)-Hex-3-en-1-yl acetate. Acetyl-CoA + 3-Hexenol <=> (3Z)-Hex-3-en-1-yl acetate + CoA (R09631, EC 2.3.1.195). Catalysed by (Z)-3-hexen-1-ol acetyltransferase: 108857885.
* (-)-Jasmonic acid => Methyl jasmonate. S-Adenosyl-L-methionine + (-)-Jasmonic acid <=> S-Adenosyl-L-homocysteine + Methyl jasmonate (R05759, EC 2.1.1.141). Catalysed by jasmonate O-methyltransferase: 108821127, 108841710.
* Phosphatidylcholine => (9Z,12Z,15Z)-Octadecatrienoic acid. Phosphatidylcholine + H2O <=> 1-Acyl-sn-glycero-3-phosphocholine + (9Z,12Z,15Z)-Octadecatrienoic acid (R07859, EC 3.1.1.4). Catalysed by secretory phospholipase A2: 108857371; TAG lipase / steryl ester hydrolase / phospholipase A2 / LPA acyltransferase: 108817315, 108817991, 108818875, 108847525, 130506892.
* Phosphatidylcholine => (9Z,12Z,15Z)-Octadecatrienoic acid. Phosphatidylcholine + H2O <=> 2-Acyl-sn-glycero-3-phosphocholine + (9Z,12Z,15Z)-Octadecatrienoic acid (R07860, EC 3.1.1.32). Catalysed by phospholipase A1: 108834649; phospholipase A1: 108815772, 108861908, 130501031.

[Modules complete in this genome]
* Jasmonic acid biosynthesis (M00113)
